Folate biosynthesis in unclassified Clostridiales Family XIII. Incertae Sedis (metagenomic species pangenome msp_0737)
Subsystem of Gut microbiome atlas model msp_0737, a genome-scale metabolic model of unclassified Clostridiales Family XIII. Incertae Sedis (metagenomic species pangenome msp_0737). It holds 6 reactions.
The model file names no subsystems; reactions are grouped by the subsystem or pathway that their identifiers have in BiGG, VMH, KEGG or MetaCyc, so a group may be only a fragment of its pathway.

1. GTP 7,8-8,9-dihydrolase, EC 3.5.4.16
   H2O + GTP => Formamidopyrimidine nucleoside triphosphate  (cytosol)

2. Formamidopyrimidine nucleoside triphosphate 7,8-8,9-dihydrolase, EC 3.5.4.16
   H2O + Formamidopyrimidine nucleoside triphosphate <=> Formate + H+ + 2,5-Diaminopyrimidine nucleoside triphosphate  (cytosol)

3. GTP 7,8-8,9-dihydrolase, EC 3.5.4.16, 6.-.-.-
   2,5-Diaminopyrimidine nucleoside triphosphate <=> 2,5-Diamino-6-(5'-triphosphoryl-3',4'-trihydroxy-2'-oxopentyl)- amino-4-oxopyrimidine  (cytosol)

4. 2-Amino-4-hydroxy-6-(erythro-1,2,3-trihydroxypropyl), EC 3.5.4.16
   2,5-Diamino-6-(5'-triphosphoryl-3',4'-trihydroxy-2'-oxopentyl)- amino-4-oxopyrimidine => H2O + 7,8-Dihydroneopterin 3'-triphosphate  (cytosol)

5. Tetrahydrofolate:L-glutamate gamma-ligase (ADP-forming), EC 6.3.2.17
   ATP + L-Glutamate + Tetrahydrofolate => ADP + Phosphate + H+ + THF-L-glutamate  (cytosol)

6. 7,8-dihydropteroate:L-glutamate ligase (ADP-forming), EC 6.3.2.12, 6.3.2.17
   ATP + L-Glutamate + Dihydropteroate => ADP + Phosphate + H+ + Dihydrofolate  (cytosol)